Organism: Isoptericola sediminis. Proteins placed by automatic annotation (unreviewed entries).

Sub-pathway: FMN from riboflavin (ATP route)
Step 1 of 1: riboflavin kinase (EC 2.7.1.26); FAD synthase (EC 2.7.7.2). Genes: HLI28_04260 (A0A849K6G1)
  riboflavin + ATP = FMN + ADP + H(+) [RHEA:14357]
  FMN + ATP + H(+) = FAD + diphosphate [RHEA:17237]

Pathway: FMN biosynthesis (cofactor biosynthesis) in Isoptericola sediminis.
